Protoheme biosynthesis in Mesobacillus zeae

Class: Porphyrin-containing compound metabolism. Proteins placed by automatic annotation (unreviewed entries).

Member: coproporphyrinogen III oxidase (coproporphyrin-forming) (EC 1.3.3.15). Genes: D1970_12020 (A0A398B3V7)
  coproporphyrinogen III + 3 O2 = coproporphyrin III + 3 H2O2 [RHEA:43436]
Member: coproporphyrin ferrochelatase (EC 4.99.1.9). Genes: hemH (D1970_12025, A0A398B446)
  Fe-coproporphyrin III + 2 H(+) = coproporphyrin III + Fe(2+) [RHEA:49572]
